# Taurine and hypotaurine metabolism - Streptomyces rimosus
KEGG pathway srim00430
Organism: Streptomyces rimosus (Prokaryotes > Bacteria > Actinomycetota > Streptomyces)
Derived from the reference map by orthology, which does not show that the pathway is active here.
Class: Metabolism > Metabolism of other amino acids

## Phosphate acetyltransferase-acetate kinase pathway, acetyl-CoA => acetate (module M00579, complete in this genome)
Step 1: Acetyl-CoA <=> Acetyl phosphate. Acetyl-CoA + Orthophosphate <=> CoA + Acetyl phosphate (R00230, EC 2.3.1.8). Catalysed by phosphate acetyltransferase: CP984_12180.
Step 2: Acetyl phosphate <=> Acetate. ATP + Acetate <=> ADP + Acetyl phosphate (R00315, EC 2.7.2.1). Catalysed by acetate kinase: CP984_12185.

## Further reactions
* L-Cysteate => Taurine. L-Cysteate <=> Taurine + CO2 (R01682, EC 4.1.1.15). Catalysed by glutamate decarboxylase: CP984_17345.
* 2-Oxoglutarate + Taurine => L-Glutamate + Sulfoacetaldehyde. Taurine + 2-Oxoglutarate <=> Sulfoacetaldehyde + L-Glutamate (R01684, EC 2.6.1.55). Catalysed by taurine---2-oxoglutarate transaminase: CP984_20875.
* L-Glutamate => 2-Oxoglutarate. L-Glutamate + NAD+ + H2O <=> 2-Oxoglutarate + Ammonia + NADH + H+ (R00243, EC 1.4.1.2). Catalysed by glutamate dehydrogenase: CP984_25150.
* Taurine => 5-L-Glutamyl-taurine. (5-L-Glutamyl)-peptide + Taurine <=> Peptide + 5-L-Glutamyl-taurine (R01687, EC 2.3.2.2). Catalysed by gamma-glutamyltranspeptidase / glutathione hydrolase: CP984_07275, ggt (CP984_07400).
* Taurine => Aminoacetaldehyde + Sulfite. Taurine + 2-Oxoglutarate + Oxygen <=> Sulfite + Aminoacetaldehyde + Succinate + CO2 (R05320, EC 1.14.11.17). Catalysed by taurine dioxygenase: CP984_27605.
* L-Alanine <=> Pyruvate. L-Alanine + NAD+ + H2O <=> Pyruvate + Ammonia + NADH + H+ (R00396, EC 1.4.1.1). Catalysed by alanine dehydrogenase: ald (CP984_32195).
* 3-Sulfino-L-alanine => Hypotaurine. 3-Sulfino-L-alanine <=> Hypotaurine + CO2 (R02466, EC 4.1.1.15). Catalysed by glutamate decarboxylase: CP984_17345.

## Compounds on the reference map, across all species
Pyruvate; Acetyl-CoA; L-Glutamate; 2-Oxoglutarate; Acetate; L-Alanine; Acetaldehyde; Sulfite; L-Cysteine; Acetyl phosphate; Taurine; L-Cysteate; Hypotaurine; Sulfoacetaldehyde; 3-Sulfino-L-alanine; Cysteamine; Taurocyamine; N-Phosphotaurocyamine; Taurocholate; 2-Hydroxyethanesulfonate; 5-L-Glutamyl-taurine; Aminoacetaldehyde; Sulfoacetate; Sulfoacetyl-CoA

## Modules complete in this genome
* Phosphate acetyltransferase-acetate kinase pathway, acetyl-CoA => acetate (M00579)

## Related pathways
* Cysteine and methionine metabolism; Cyanoamino acid metabolism; Glutathione metabolism; Pyruvate metabolism; Sulfur metabolism
